Organism: Paracoccus laeviglucosivorans. Proteins placed by automatic annotation (unreviewed entries).

Sub-pathway: UDP from UMP (UMPK route)
Step 1 of 1: UMP kinase (EC 2.7.4.22). Genes: pyrH (SAMN06265221_103248, A0A521BY53)
  UMP + ATP = UDP + ADP [RHEA:24400]

Sub-pathway: CTP from UDP
Step 2 of 2: CTP synthase (glutamine hydrolyzing) (EC 6.3.4.2). Genes: pyrG (SAMN06265221_103200, A0A521BX07)
  UTP + L-glutamine + ATP + H2O = CTP + L-glutamate + ADP + phosphate + 2 H(+) [RHEA:26426]
  L-glutamine + H2O = L-glutamate + NH4(+) [RHEA:15889]
  UTP + NH4(+) + ATP = CTP + ADP + phosphate + 2 H(+) [RHEA:16597]

Pathway: CTP biosynthesis via de novo pathway (pyrimidine metabolism) in Paracoccus laeviglucosivorans.
